# RNA processing > ribonuclease activities > RNA-dependent RNase P complex > component RPP25/POP6 or RPP20/POP7

Organism: Olea europaea
Source: MapMan bin assignment (PLAZA 5.0)

Genes assigned to this bin (7):
Oeu015905.1, Oeu007376.2, Oeu051148.1, Oeu026861.1, Oeu024036.1, Oeu026125.1, Oeu018504.1

Identifier: 16.6.3.6
Parent bin: RNA processing > ribonuclease activities > RNA-dependent RNase P complex
